MapMan bin: Enzyme classification > EC_1 oxidoreductases > EC_1.5 oxidoreductase acting on CH-NH group of donor
Species: Lonicera japonica
Database: MapMan bin assignment (PLAZA 5.0)
Identifier: 50.1.5
Parent bin: Enzyme classification > EC_1 oxidoreductases

Genes assigned to this bin (1):
- Lj9A639G51
